EMBL GEMs Streptobacillus moniliformis DSM 12112, a genome-scale metabolic model of Streptobacillus moniliformis DSM 12112: subsystems with one or two reactions
The model file names no subsystems; reactions are grouped by the subsystem or pathway that their identifiers have in BiGG, VMH, KEGG or MetaCyc, so a group may be only a fragment of its pathway.

Aromatic Compounds Degradation, B Ketoadipate pathway
1. 3-oxoadipate CoA-transferase, EC 2.8.3.6
   Succinyl-CoA + 3-Oxoadipate -> 3-Oxoadipyl-CoA + Succinate  (cytosol)
2. Dehydroshikimate dehydratase, EC 4.2.1.118
   3-Dehydroshikimate -> H2O + 3,4-Dihydroxybenzoate  (cytosol)

Benzoate degradation
1. 3-oxoadipyl-CoA thiolase, EC 2.3.1.174
   Coenzyme A + 3-Oxoadipyl-CoA -> Acetyl-CoA + Succinyl-CoA  (cytosol)
   Genes: WP_041794578.1

Nucleotides and nucleic acids
1. Deoxycytidine kinase, EC 2.7.1.145, 2.7.1.213, 2.7.1.74
   ATP + Deoxycytidine -> ADP + DCMP + H+  (cytosol)
   Genes: WP_012858754.1

Nucleotide Metabolism
1. Adenylate kinase (Inorganic triphosphate), EC 2.7.4.3
   AMP + Inorganic triphosphate <-> ADP + Diphosphate  (cytosol)
   Genes: SMON_RS06870
2. CTP synthase  NH3, EC 6.3.4.2
   ATP + Ammonium + UTP -> ADP + CTP + 2 H+ + Phosphate  (cytosol)
   Genes: SMON_RS00190

Nucleotides
1. Adenylate kinase (d form)
   DAMP + DATP <-> 2 DADP  (cytosol)
   Genes: SMON_RS06870

IMP Biosynthesis
1. Phosphoribosylaminoimidazole carboxylase, EC 4.1.1.21
   5-amino-1-(5-phospho-D-ribosyl)imidazole + CO2 <-> 5-amino-1-(5-phospho-D-ribosyl)imidazole-4-carboxylate + H+  (cytosol)
   Genes: purE

TCA cycle
1. Pyruvate dehydrogenase (dihydrolipoamide dehydrogenase) reversible, EC 1.8.1.4
   Nicotinamide adenine dinucleotide + Dihydrolipoamide -> H+ + Nicotinamide adenine dinucleotide - reduced + Lipoamide  (cytosol)
   Genes: lpdA
2. Oxoglutarate dehydrogenase (lipoamide), EC 1.2.4.2
   2-Oxoglutarate + H+ + Lipoamide <-> CO2 + S Succinyldihydrolipoamide  (cytosol)

Citric Acid Cycle
1. Oxoglutarate dehydrogenase (dihydrolipoamide S-succinyltransferase), EC 2.3.1.61
   Coenzyme A + S Succinyldihydrolipoamide -> Succinyl-CoA + Dihydrolipoamide  (cytosol)
2. Malate dehydrogenase, EC 1.1.1.37
   L-Malate + Nicotinamide adenine dinucleotide <-> H+ + Nicotinamide adenine dinucleotide - reduced + Oxaloacetate  (cytosol)
   Genes: SMON_RS04980

Redox Metabolism
1. Aldehyde dehydrogenase  formaldehyde  NAD, EC 1.2.1.46
   Formaldehyde + H2O + Nicotinamide adenine dinucleotide -> Formate + 2 H+ + Nicotinamide adenine dinucleotide - reduced  (cytosol)
   Genes: SMON_RS04080

Sulfur metabolism
1. Adenosine 5'-phosphosulfate reductase;, EC 1.8.4.10
   Adenosine 5'-phosphosulfate + Reduced thioredoxin -> AMP + 2 H+ + Sulfite + Oxidized thioredoxin  (cytosol)

Alternate Carbon and Nitrogen source, Amines and Polyamines Metabolism
1. Betaine-aldehyde dehydrogenase, EC 1.2.1.8
   Betaine aldehyde + H2O + Nicotinamide adenine dinucleotide phosphate -> Glycine betaine + 2 H+ + Nicotinamide adenine dinucleotide phosphate - reduced  (cytosol)

Other Amino Acid Metabolism
1. Choline dehydrogenase, EC 1.1.1.1
   Choline + Nicotinamide adenine dinucleotide -> Betaine aldehyde + H+ + Nicotinamide adenine dinucleotide - reduced  (cytosol)
   Genes: adhE

Secondary transporters
1. Chorismate transport inout via proton symport
   H+ [extracellular space] + Chorismate [extracellular space] <-> Chorismate [cytosol] + H+ [cytosol]
2. D sorbitol transport in via proton symport
   H+ [extracellular space] + D-Sorbitol [extracellular space] -> H+ [cytosol] + D-Sorbitol [cytosol]
   Genes: SMON_RS06670

Purine metabolism
1. Deoxyadenosine kinase, EC 2.7.1.76
   ATP + Deoxyadenosine -> ADP + DAMP + H+  (cytosol)
   Genes: WP_012858754.1

Energy Metabolism
1. Menaquinone:FAD oxidoreductase
   Flavin adenine dinucleotide reduced + Menaquinone 8 -> Flavin adenine dinucleotide oxidized + Menaquinol 8  (cytosol)
2. Ferredoxin NADPH linked hydrogenase
   2 H2 + Nicotinamide adenine dinucleotide phosphate + Ferredoxin (oxidized form 4:2) <-> 3 H+ + Nicotinamide adenine dinucleotide phosphate - reduced + Ferredoxin (reduced form 4:2)  (cytosol)

Fatty Acid Metabolism
1. Fatty acid oxidation (octadecanoate)
   ATP + 9 Coenzyme A + 8 Flavin adenine dinucleotide oxidized + 8 H2O + 8 Nicotinamide adenine dinucleotide + Octadecanoate (n-C18:0) -> 9 Acetyl-CoA + AMP + 8 Flavin adenine dinucleotide reduced + 8 H+ + 8 Nicotinamide adenine dinucleotide - reduced + Diphosphate  (cytosol)
2. FAS200
   3 H+ + Malonyl-CoA + 2 Nicotinamide adenine dinucleotide phosphate - reduced + Octadecanoate (n-C18:0) -> CO2 + Coenzyme A + H2O + 2 Nicotinamide adenine dinucleotide phosphate + Arachidic acid  (cytosol)

Fatty acid synthesis
1. Fatty acid biosynthesis (n-C16:1)
   2 H+ + Malonyl-[acyl-carrier protein] + Myristoyl-ACP (n-C14:0ACP) + Nicotinamide adenine dinucleotide phosphate - reduced -> Acyl carrier protein + CO2 + H2O + Cis-hexadec-9-enoyl-[acyl-carrier protein] (n-C16:1) + Nicotinamide adenine dinucleotide phosphate  (cytosol)
2. Fatty acid biosynthesis (n-C20:0)
   3 H+ + Malonyl-[acyl-carrier protein] + 2 Nicotinamide adenine dinucleotide phosphate - reduced + Octadecanoyl-ACP (n-C18:0ACP) -> Acyl carrier protein + CO2 + H2O + 2 Nicotinamide adenine dinucleotide phosphate + Eicosanoyl-ACP (n-C20:0)  (cytosol)

Fructose and mannose metabolism
1. D Fructose 1 phosphate D glyceraldehyde 3 phosphate lyase, EC 4.1.2.13
   D-Fructose 1-phosphate <-> Dihydroxyacetone phosphate + D-Glyceraldehyde  (cytosol)
2. D sorbitol dehydrogenase  D fructose producing, EC 1.1.1.15
   Nicotinamide adenine dinucleotide + D-Sorbitol -> D-Fructose + H+ + Nicotinamide adenine dinucleotide - reduced  (cytosol)

Glutamate metabolism
1. Glutamine synthetase, EC 6.3.1.2
   ATP + L-Glutamate + Ammonium -> ADP + L-Glutamine + H+ + Phosphate  (cytosol)
   Genes: WP_041793951.1

Glyoxylate and dicarboxylate metabolism
1. Glycolate oxidase, EC 1.1.3.15
   Glycolate + O2 -> Glyoxylate + Hydrogen peroxide  (cytosol)
2. Glyoxylate oxidase
   Glyoxylate + H2O + Nicotinamide adenine dinucleotide -> 2 H+ + Nicotinamide adenine dinucleotide - reduced + Oxalate  (cytosol)
   Genes: SMON_RS04080

Glycerolipid metabolism
1. D-Glyceraldehyde dehydrogenase, EC 1.2.1.3
   D-Glyceraldehyde + H2O + Nicotinamide adenine dinucleotide -> (R)-Glycerate + 2 H+ + Nicotinamide adenine dinucleotide - reduced  (cytosol)
   Genes: SMON_RS04080

Glyoxylate Metabolism
1. Glycerate kinase, EC 2.7.1.31
   ATP + (R)-Glycerate -> 3-Phospho-D-glycerate + ADP + H+  (cytosol)

Glycogen Metabolism
1. Glycogen hydrolysis by samylases
   1124 H2O + Glycogen (n=1500 repeat units) (glc alpha 1,4/6 glc) -> 750 D-Glucose + 375 Maltose  (extracellular space)
   Genes: SMON_RS06860

Calvin cycle/Pentose phosphate pathway
1. Glyoxalase I; Ni-dependent, EC 4.4.1.5
   (R)-S-Lactoylglutathione <-> Reduced glutathione + Methylglyoxal  (cytosol)

Butanoate metabolism
1. HCO3 equilibration reaction, EC 4.2.1.1
   CO2 + H2O <-> H+ + Bicarbonate  (cytosol)
   Genes: none (spontaneous)

Starch and sucrose metabolism
1. Alpha glucosidase, EC 3.2.1.20
   H2O + Maltose -> 2 D-Glucose  (cytosol)
   Genes: malQ or SMON_RS08645

1 2 Propanediol Catabolism
1. Methylmalonate-semialdehyde dehydrogenase (propanol), EC 1.2.1.87
   Coenzyme A + Nicotinamide adenine dinucleotide + Propanal <-> H+ + Nicotinamide adenine dinucleotide - reduced + Propanoyl-CoA  (cytosol)

Wood Ljungadhl Pathway
1. 5,10-methylenetetrahydrofolate reductase (Ferredoxin) Electron bifurcating
   H+ + 5,10-Methylenetetrahydrofolate + 2 Nicotinamide adenine dinucleotide - reduced + Ferredoxin (oxidized form 4:2) <-> 5-Methyltetrahydrofolate + 2 Nicotinamide adenine dinucleotide + Ferredoxin (reduced form 4:2)  (cytosol)

Biomass and maintenance functions
1. Nucleoside-triphosphatase (ATP), EC 3.6.4.9
   ATP + H2O -> ADP + H+ + Phosphate  (cytosol)
   Genes: ftsH or dnaK or WP_080513402.1
2. ATP maintenance requirement, EC 3.6.1.15, 3.6.1.3, 3.6.1.5
   ATP + H2O -> ADP + H+ + Phosphate  (cytosol)
   Genes: none (spontaneous)

Nitrite metabolism
1. NTRARz
   Nitrate + Reduced thioredoxin -> H2O + Nitrite + Oxidized thioredoxin  (cytosol)
   Genes: ahpC

Amino Acid Metabolism
1. Pyridoxal-5-phosphate synthase
   Glyceraldehyde 3-phosphate + L-Glutamine + Alpha-D-Ribose 5-phosphate -> L-Glutamate + H+ + 3 H2O + Phosphate + Pyridoxal 5'-phosphate  (cytosol)
   Genes: pdxT and pdxS
2. Ornithine transacetylase, EC 2.3.1.35
   N2-Acetyl-L-ornithine + L-Glutamate <-> N-Acetyl-L-glutamate + Ornithine  (cytosol)
   Genes: SMON_RS02935

Folate biosynthesis
1. PABB, EC 2.6.1.85
   Chorismate + Ammonium -> 4-amino-4-deoxychorismate + H2O  (cytosol)

Gluconeogenesis
1. Pyruvate dehydrogenase (lipoamide), EC 1.2.4.1
   H+ + Pyruvate + Lipoamide -> CO2 + S-Acetyldihydrolipoamide  (cytosol)
2. Pyruvate dehydrogenase (dihydrolipoamide) reversible, EC 2.3.1.12
   Coenzyme A + S-Acetyldihydrolipoamide <-> Acetyl-CoA + Dihydrolipoamide  (cytosol)

Anaplerotic Reactions
1. Inorganic diphosphatase, EC 3.6.1.1
   H2O + Diphosphate -> H+ + 2 Phosphate  (cytosol)
   Genes: SMON_RS02730
2. Phosphoenolpyruvate carboxylase, EC 4.1.1.31
   CO2 + H2O + Phosphoenolpyruvate -> H+ + Oxaloacetate + Phosphate  (cytosol)
   Genes: ppc

Propanoate metabolism
1. Propionyl-CoA carboxylase, EC 6.4.1.3
   ATP + Bicarbonate + Propanoyl-CoA -> ADP + H+ + (S)-Methylmalonyl-CoA + Phosphate  (cytosol)

Histidine metabolism
1. Phosphoribosylpyrophosphate synthetase, EC 2.7.6.1
   ATP + Alpha-D-Ribose 5-phosphate <-> AMP + H+ + 5-Phospho-alpha-D-ribose 1-diphosphate  (cytosol)
   Genes: SMON_RS07335

Pentose and glucuronate interconversions
1. RBK Dr, EC 2.7.1.16, 2.7.1.47
   ATP + D-Ribulose -> ADP + H+ + D-Ribulose 5-phosphate  (cytosol)

FUM transport
1. Succinate:fumarate antiporter
   Succinate [cytosol] + Fumarate [extracellular space] <-> Fumarate [cytosol] + Succinate [extracellular space]
   Genes: dcuC

Cofactor and Prosthetic Group Metabolism
1. Hydrogen peroxide reductase (thioredoxin), EC 1.11.1.16
   Hydrogen peroxide + Reduced thioredoxin -> 2 H2O + Oxidized thioredoxin  (cytosol)
   Genes: tpx and trxA

ATP-driven transport
1. L-threonine transport via ABC system
   ATP [cytosol] + H2O [cytosol] + L-Threonine [extracellular space] -> ADP [cytosol] + H+ [cytosol] + Phosphate [cytosol] + L-Threonine [cytosol]
   Genes: SMON_RS02345 and SMON_RS02350 and SMON_RS02355 and SMON_RS02360 and SMON_RS02365

Valine, leucine, and isoleucine metabolism
1. L-threonine deaminase, EC 4.3.1.19
   L-Threonine -> 2-Oxobutanoate + Ammonium  (cytosol)
   Genes: ilvA

Tryptophan metabolism
1. Tryptophan transaminase, EC 2.6.1.27
   2-Oxoglutarate + L-Tryptophan <-> L-Glutamate + Indolepyruvate  (cytosol)
   Genes: opp4B

Aromatic Compounds Degradation, Toluene Pathway
1. Toluene monooxygenase  pWW0, EC 1.14.13, 1.14.13.
   H+ + Nicotinamide adenine dinucleotide - reduced + O2 + Toluene -> H2O + Nicotinamide adenine dinucleotide + Benzyl alcohol  (cytosol)